One subsystem of EMBL GEMs Nitrospira japonica, a genome-scale metabolic model of Nitrospira japonica: 24 reactions and 18 genes.
The model file names no subsystems; reactions are grouped by the subsystem or pathway that their identifiers have in BiGG, VMH, KEGG or MetaCyc, so a group may be only a fragment of its pathway.

1. Acetylglutamate kinase, EC 2.7.2.8
   N-Acetyl-L-glutamate + ATP => N-Acetyl-L-glutamyl 5-phosphate + ADP  (cytosol)
   Genes: WP_080886037.1

2. N-acetyl-g-glutamyl-phosphate reductase, EC 1.2.1.38
   N-Acetyl-L-glutamate 5-semialdehyde + Nicotinamide adenine dinucleotide phosphate + Phosphate <=> N-Acetyl-L-glutamyl 5-phosphate + H+ + Nicotinamide adenine dinucleotide phosphate - reduced  (cytosol)
   Genes: WP_080887928.1

3. Adenosylmethionine decarboxylase, EC 4.1.1.50
   S-Adenosyl-L-methionine + H+ => S-Adenosylmethioninamine + CO2  (cytosol)

4. Spermidine synthase, EC 2.5.1.16
   S-Adenosylmethioninamine + Putrescine => 5-Methylthioadenosine + H+ + Spermidine  (cytosol)
   Genes: WP_080888598.1

5. 5  methylthioadenosine phosphorylase, EC 2.4.2.28
   5-Methylthioadenosine + Phosphate => Adenine + 5-Methylthio-5-deoxy-D-ribose 1-phosphate  (cytosol)
   Genes: WP_080888470.1

6. 5-methylthioribose-1-phosphate isomerase, EC 5.3.1.23
   5-Methylthio-5-deoxy-D-ribose 1-phosphate <=> 5-Methylthio-5-deoxy-D-ribulose 1-phosphate  (cytosol)
   Genes: WP_080887905.1

7. 5-Methylthio-5-deoxy-D-ribulose 1-phosphate dehydratase, EC 4.2.1.109
   5-Methylthio-5-deoxy-D-ribulose 1-phosphate => H2O + 2,3-diketo-5-methylthio-1-phosphopentane  (cytosol)

8. Carbamoyl-phosphate synthase (glutamine-hydrolysing), EC 6.3.5.5
   2 ATP + L-Glutamine + H2O + Bicarbonate => 2 ADP + Carbamoyl phosphate + L-Glutamate + 2 H+ + Phosphate  (cytosol)
   Genes: WP_080888294.1

9. Ornithine carbamoyltransferase, EC 2.1.3.3
   Carbamoyl phosphate + Ornithine <=> L-Citrulline + H+ + Phosphate  (cytosol)
   Genes: WP_080886190.1

10. Argininosuccinate synthase, EC 6.3.4.5
   L-Aspartate + ATP + L-Citrulline => AMP + N(omega)-(L-Arginino)succinate + H+ + Diphosphate  (cytosol)
   Genes: WP_080886191.1

11. Argininosuccinate lyase, EC 4.3.2.1
   N(omega)-(L-Arginino)succinate <=> L-Arginine + Fumarate  (cytosol)
   Genes: WP_080886192.1

12. Arginine decarboxylase, EC 4.1.1.19
   L-Arginine + H+ => Agmatine + CO2  (cytosol)
   Genes: WP_080885338.1

13. Agmatinase, EC 3.5.3.11
   Agmatine + H2O => Putrescine + Urea  (cytosol)
   Genes: WP_080885337.1

14. Acetylornithine transaminase, EC 2.6.1.11
   N2-Acetyl-L-ornithine + 2-Oxoglutarate <=> N-Acetyl-L-glutamate 5-semialdehyde + L-Glutamate  (cytosol)
   Genes: WP_080886189.1

15. Glutamate 5-kinase, EC 2.7.2.11
   ATP + L-Glutamate => ADP + L-Glutamate 5-phosphate  (cytosol)
   Genes: WP_080886681.1

16. Glutamate-5-semialdehyde dehydrogenase, EC 1.2.1.41
   L-Glutamate 5-phosphate + H+ + Nicotinamide adenine dinucleotide phosphate - reduced => L-Glutamate 5-semialdehyde + Nicotinamide adenine dinucleotide phosphate + Phosphate  (cytosol)
   Genes: WP_080888079.1 or WP_080888301.1

17. L-glutamate 5-semialdehyde dehydratase (spontaneous)
   L-Glutamate 5-semialdehyde => 1-Pyrroline-5-carboxylate + H+ + H2O  (cytosol)
   Genes: none (spontaneous)

18. 1-pyrroline-5-carboxylate dehydrogenase, EC 1.5.1.12
   1-Pyrroline-5-carboxylate + 2 H2O + Nicotinamide adenine dinucleotide => L-Glutamate + H+ + Nicotinamide adenine dinucleotide - reduced  (cytosol)
   Genes: WP_080887774.1

19. 2-keto-4-methylthiobutyrate transamination, EC 2.6.1.5, 2.6.1.57
   L-Glutamate + 2-keto-4-methylthiobutyrate => 2-Oxoglutarate + L-Methionine  (cytosol)

20. Pyrroline-5-carboxylate reductase, EC 1.5.1.2
   1-Pyrroline-5-carboxylate + 2 H+ + Nicotinamide adenine dinucleotide phosphate - reduced => Nicotinamide adenine dinucleotide phosphate + L-Proline  (cytosol)
   Genes: WP_080886381.1

21. Proline dehydrogenase, EC 1.5.99.8
   Flavin adenine dinucleotide oxidized + L-Proline => 1-Pyrroline-5-carboxylate + Flavin adenine dinucleotide reduced + H+  (cytosol)
   Genes: WP_080887774.1

22. Pyrroline-5-carboxylate reductase(nadh), EC 1.5.99.8
   1-Pyrroline-5-carboxylate + 2 H+ + Nicotinamide adenine dinucleotide - reduced => Nicotinamide adenine dinucleotide + L-Proline  (cytosol)
   Genes: WP_080886381.1

23. Succinate-semialdehyde dehydrogenase (NAD), EC 1.2.1.24
   H2O + Nicotinamide adenine dinucleotide + Succinic semialdehyde => 2 H+ + Nicotinamide adenine dinucleotide - reduced + Succinate  (cytosol)
   Genes: WP_080885339.1

24. Succinate-semialdehyde dehydrogenase (NADP), EC 1.2.1.79
   H2O + Nicotinamide adenine dinucleotide phosphate + Succinic semialdehyde => 2 H+ + Nicotinamide adenine dinucleotide phosphate - reduced + Succinate  (cytosol)
   Genes: WP_080885339.1

Genes: WP_080886037.1, WP_080886189.1, WP_080885337.1, WP_080887928.1, WP_080885338.1, WP_080886192.1, WP_080886191.1, WP_080888294.1, WP_080888079.1, WP_080888301.1, WP_080886681.1, WP_080888470.1, WP_080887905.1, WP_080886190.1, WP_080887774.1, WP_080886381.1, WP_080888598.1, WP_080885339.1

Subsystem: Arginine and proline metabolism